Rln1
Organism: Mus musculus (translated from human by orthology)
Identifier: A2RTV8

Regulation collected from pathway and interaction resources:
1. Signalling regulators without a cited paper, each activates Rln1: Insl5 [Wang]
2. Nr3c1 (Glucocorticoid receptor) induces transcription of Rln1 [DoRothEA-A, ExTRI, HTRI, HTRIdb, NTNU.Curated, TRRUST, DoRothEA confidence A; PMID 15149733, 19289144]
3. Foxp3 (Forkhead box protein P3) regulates transcription of Rln1 [HTRIdb; PMID 20554955]
4. Pgr (Progesterone receptor) induces transcription of Rln1 [DoRothEA-A, HTRI, HTRIdb, TRRUST, DoRothEA confidence A; PMID 15149733]